Organism: Cannabis sativa Purple Kush
Source: Csativa_pkCyc enzyme list, placed on PMN pathways by enzyme name (computationally predicted pathway/genome database)

Reaction steps:
1. an acetoacetyl-[acp] + NADPH + H+ => a (3R)-3-hydroxybutanoyl-[acp] + NADP+ (EC 1.1.1.100)
   no enzyme is linked to this step in the database
2. a (3R)-3-hydroxybutanoyl-[acp] => H2O + a (2E)-but-2-enoyl-[acp] (EC 4.2.1.59)
   no enzyme is linked to this step in the database
3. a (2E)-but-2-enoyl-[acp] + NADH + H+ => a butanoyl-[acp] + NAD+ (EC 1.3.1.9)
   no enzyme is linked to this step in the database
4. a butanoyl-[acp] + a malonyl-[acp] + H+ => a 3-oxohexanoyl-[acp] + CO2 + a soluble [acyl-carrier protein] (EC 2.3.1.179, 2.3.1.41)
   no enzyme is linked to this step in the database
5. a 3-oxohexanoyl-[acp] + NADPH + H+ => a (3R)-3-hydroxyhexanoyl-[acp] + NADP+ (EC 1.1.1.100)
   no enzyme is linked to this step in the database
6. a (3R)-3-hydroxyhexanoyl-[acp] => a (2E)-hex-2-enoyl-[acp] + H2O (EC 4.2.1.59)
   no enzyme is linked to this step in the database
7. a (2E)-hex-2-enoyl-[acp] + NADH + H+ => a hexanoyl-[acp] + NAD+ (EC 1.3.1.9)
   no enzyme is linked to this step in the database
8. a hexanoyl-[acp] + a malonyl-[acp] + H+ => a 3-oxooctanoyl-[acp] + CO2 + a soluble [acyl-carrier protein] (EC 2.3.1.179, 2.3.1.41)
   no enzyme is linked to this step in the database
9. a 3-oxooctanoyl-[acp] + NADPH + H+ => a (3R)-3-hydroxyoctanoyl-[acp] + NADP+ (EC 1.1.1.100)
   no enzyme is linked to this step in the database
10. a (3R)-3-hydroxyoctanoyl-[acp] => a (2E)-oct-2-enoyl-[acp] + H2O (EC 4.2.1.59)
   no enzyme is linked to this step in the database
11. a (2E)-oct-2-enoyl-[acp] + NADH + H+ => an octanoyl-[acp] + NAD+ (EC 1.3.1.9)
   no enzyme is linked to this step in the database
12. an octanoyl-[acp] + a malonyl-[acp] + H+ => a 3-oxodecanoyl-[acp] + CO2 + a soluble [acyl-carrier protein] (EC 2.3.1.179, 2.3.1.41)
   no enzyme is linked to this step in the database
13. a 3-oxodecanoyl-[acp] + NADPH + H+ => a (3R)-3-hydroxydecanoyl-[acp] + NADP+ (EC 1.1.1.100)
   no enzyme is linked to this step in the database
14. a (3R)-3-hydroxydecanoyl-[acp] => a (2E)-dec-2-enoyl-[acp] + H2O (EC 4.2.1.59)
   no enzyme is linked to this step in the database
15. a (2E)-dec-2-enoyl-[acp] + NADH + H+ => a decanoyl-[acp] + NAD+ (EC 1.3.1.9)
   no enzyme is linked to this step in the database
16. a decanoyl-[acp] + a malonyl-[acp] + H+ => a 3-oxododecanoyl-[acp] + CO2 + a soluble [acyl-carrier protein] (EC 2.3.1.179, 2.3.1.41)
   no enzyme is linked to this step in the database
17. a 3-oxododecanoyl-[acp] + NADPH + H+ => a (3R)-3-hydroxydodecanoyl-[acp] + NADP+ (EC 1.1.1.100)
   no enzyme is linked to this step in the database
18. a (3R)-3-hydroxydodecanoyl-[acp] => a (2E)-dodec-2-enoyl-[acp] + H2O (EC 4.2.1.59)
   no enzyme is linked to this step in the database
19. a (2E)-dodec-2-enoyl-[acp] + NADH + H+ => a dodecanoyl-[acp] + NAD+ (EC 1.3.1.9)
   no enzyme is linked to this step in the database
20. a dodecanoyl-[acp] + a malonyl-[acp] + H+ => a 3-oxotetradecanoyl-[acp] + CO2 + a soluble [acyl-carrier protein] (EC 2.3.1.41, 2.3.1.179)
   no enzyme is linked to this step in the database
21. a 3-oxotetradecanoyl-[acp] + NADPH + H+ => a (3R)-3-hydroxytetradecanoyl-[acp] + NADP+ (EC 1.1.1.100)
   no enzyme is linked to this step in the database
22. a (3R)-3-hydroxytetradecanoyl-[acp] => a (2E)-tetradec-2-enoyl-[acp] + H2O (EC 4.2.1.59)
   no enzyme is linked to this step in the database
23. a (2E)-tetradec-2-enoyl-[acp] + NADH + H+ => a myristoyl-[acp] + NAD+ (EC 1.3.1.9)
   no enzyme is linked to this step in the database
24. a myristoyl-[acp] + a malonyl-[acp] + H+ => a 3-oxohexadecanoyl-[acp] + CO2 + a soluble [acyl-carrier protein] (EC 2.3.1.179, 2.3.1.41)
   no enzyme is linked to this step in the database
25. a 3-oxohexadecanoyl-[acp] + NADPH + H+ => a (3R)-3-hydroxyhexadecanoyl-[acp] + NADP+ (EC 1.1.1.100)
   no enzyme is linked to this step in the database
26. a (3R)-3-hydroxyhexadecanoyl-[acp] => H2O + a (2E)-hexadec-2-enoyl-[acp] (EC 4.2.1.59)
   no enzyme is linked to this step in the database
27. a (2E)-hexadec-2-enoyl-[acp] + NADH + H+ => a palmitoyl-[acp] + NAD+ (EC 1.3.1.9)
   no enzyme is linked to this step in the database
28. a palmitoyl-[acp] + H2O => palmitate + a soluble [acyl-carrier protein] + H+ (EC 3.1.2.14)
   no enzyme is linked to this step in the database
29. palmitate + coenzyme A + ATP => palmitoyl-CoA + diphosphate + AMP (EC 6.2.1.3)
   enzyme: palmitate-CoA ligase, encoded by PK26235.1, PK15929.1, PK18209.1, PK01036.1, PK03353.1, PK14777.1
30. a dodecanoyl-[acp] + H2O => a soluble [acyl-carrier protein] + laurate + H+ (EC 3.1.2.21)
   no enzyme is linked to this step in the database
   follows step 19
31. laurate + coenzyme A + ATP => lauroyl-CoA + diphosphate + AMP (EC 6.2.1.2, 6.2.1.3)
   no enzyme is linked to this step in the database

Genes (6): PK26235.1, PK15929.1, PK18209.1, PK01036.1, PK03353.1, PK14777.1

The pathway described above is: palmitate biosynthesis II (bacteria and plants)

Identifier: PWY-5971
Synonyms: palmitate biosynthesis II (bacteria and plant cytoplasm)
Pathway class: Palmitate Biosynthesis
Part of: superpathway of fatty acid biosynthesis II (plant)
Linked pathways: an acetoacetyl-[acp] -> fatty acid biosynthesis initiation I; an octanoyl-[acp] -> lipoate biosynthesis and incorporation I; a (2E)-dec-2-enoyl-[acp] -> (5Z)-dodecenoate biosynthesis I; a (3R)-3-hydroxytetradecanoyl-[acp] -> lipid IVA biosynthesis
Evidence in the reference record: experimental

Summary (from the reference record of this pathway):
Palmitate is one of the most common saturated fatty acids found in animals and plants. It was discovered by Edmond Frémy in 1840 in saponified palm oil, of which it is a major component, and was named "palmitique". Palmitate is synthesized by stepwise condensation of C2 units to a growing acyl chain. Each elongation cycle results in the addition of two carbons to the acyl chain, and consists of four separate reactions. The first step is the condensation of a C2 unit with the nascent [acp]-bound acyl, forming a beta-ketoacyl-[acp] and CO2. This step is followed by reduction to a (3R)-3-hydroxyacyl-[acp], dehydration to a trans-delta2-enoyl-acyl-[acp], and a final reduction to form the elongated fatty acid-[acp]. This chain of event repeats itself several times, until the final product, palmitoyl-[acp], is formed. In plants, condensing enzyme KASI catalyzes the elongation cycle from C4 to C16 carbon length, and uses malonyl-ACP as the donor of C2 units. On the other hand, animals and lower eukaryotes such as yeast use malonyl-CoA as the C2 donor. Palmitoyl-[acp] is further extended to stearoyl-[acp] (see stearate biosynthesis II (bacteria and plants)) by condensing enzyme KASII. Additional specific condensing enzymes are required for further chain elongation to synthesize very long chain fatty acids (see very long chain fatty acid biosynthesis I).
